A KEGG organism pathway
Organism: Enterobacter chuandaensis (Prokaryotes > Bacteria > Enterobacteria > Enterobacter)
The steps and any description are KEGG's general ones. This genome's genes are matched to them by orthology.
Only part of this genome's gene assignments is listed here.

[Genes]
pnp (RQP59_20750): polyribonucleotide nucleotidyltransferase [K00962; EC 2.7.7.8]
ruvC (RQP59_14250): crossover junction endodeoxyribonuclease RuvC [K01159; EC 3.1.21.10]
dnaB (RQP59_01830): replicative DNA helicase [K02314; EC 5.6.2.3]
dnaC (RQP59_03490): DNA replication protein DnaC [K02315]
dnaT (RQP59_03495): DNA replication protein DnaT [K02317]
polA (RQP59_23465): DNA polymerase I [K02335; EC 2.7.7.7]
dnaE (RQP59_04610): DNA polymerase III subunit alpha [K02337; EC 2.7.7.7]
dnaN (RQP59_00010): DNA polymerase III subunit beta [K02338; EC 2.7.7.7]
holA (RQP59_06405): DNA polymerase III subunit delta [K02340; EC 2.7.7.7]
holB (RQP59_08910): DNA polymerase III subunit delta' [K02341; EC 2.7.7.7]
dnaQ (RQP59_04770): DNA polymerase III subunit epsilon [K02342; EC 2.7.7.7]
dnaX (RQP59_05555): DNA polymerase III subunit gamma/tau [K02343; EC 2.7.7.7]
priB (RQP59_02545): primosomal replication protein N [K02686]
sbcC (RQP59_05105): DNA repair protein SbcC/Rad50 [K03546]
sbcD (RQP59_05110): DNA repair protein SbcD/Mre11 [K03547]
ruvB (RQP59_14240): holliday junction DNA helicase RuvB [K03551; EC 5.6.2.4]
recA (RQP59_18385): recombination protein RecA [K03553]
recX (RQP59_18380): regulatory protein [K03565]
recD (RQP59_18905): exodeoxyribonuclease V alpha subunit [K03581; EC 3.1.11.5]
recB (RQP59_18910): exodeoxyribonuclease V beta subunit [K03582; EC 3.1.11.5]
recC (RQP59_18920): exodeoxyribonuclease V gamma subunit [K03583; EC 3.1.11.5]
recO (RQP59_17780): DNA repair protein RecO (recombination protein O) [K03584]
recF (RQP59_00015): DNA replication and repair protein RecF [K03629]
recN (RQP59_18035): DNA repair protein RecN (Recombination protein N) [K03631]
recQ (RQP59_22715): ATP-dependent DNA helicase RecQ [K03654; EC 5.6.2.4]
recG (RQP59_00490): ATP-dependent DNA helicase RecG [K03655; EC 5.6.2.4]
uvrD (RQP59_22745): ATP-dependent DNA helicase UvrD/PcrA/SRS2 [K03657; EC 5.6.2.4]
priA (RQP59_23145): primosomal protein N' (replication factor Y) (superfamily II helicase) [K04066; EC 5.6.2.4]
priC (RQP59_05540): primosomal replication protein N'' [K04067]
recJ (RQP59_19290): single-stranded-DNA-specific exonuclease [K07462; EC 3.1.-.-]

This pathway is Homologous recombination - Enterobacter chuandaensis.
KEGG pathway echu03440
Class: Genetic Information Processing > Replication and repair

Homologous recombination (HR) is essential for the accurate repair of DNA double-strand breaks (DSBs), potentially lethal lesions. HR takes place in the late S-G2 phase of the cell cycle and involves the generation of a single-stranded region of DNA, followed by strand invasion, formation of a Holliday junction, DNA synthesis using the intact strand as a template, branch migration and resolution. It is investigated that RecA/Rad51 family proteins play a central role. The breast cancer susceptibility protein Brca2 and the RecQ helicase BLM (Bloom syndrome mutated) are tumor suppressors that maintain genome integrity, at least in part, through HR.
